Vancomycin resistance - Clavibacter seminis
KEGG pathway csei01502
Organism: Clavibacter seminis (Prokaryotes > Bacteria > Actinomycetota > Clavibacter)
Derived from the reference map by orthology, which does not show that the pathway is active here.
Only part of this genome's gene assignments is listed here.
Class: Human Diseases > Drug resistance: antimicrobial

Genes:
mraY (KYT88_09695): phospho-N-acetylmuramoyl-pentapeptide-transferase [K01000; EC 2.7.8.13]
alr (KYT88_13380): alanine racemase [K01775; EC 5.1.1.1]
alr (KYT88_13385): alanine racemase [K01775; EC 5.1.1.1]
murG (KYT88_09680): UDP-N-acetylglucosamine--N-acetylmuramyl-(pentapeptide) pyrophosphoryl-undecaprenol N-acetylglucosamine transferase [K02563; EC 2.4.1.227]
